Organism: Arabidopsis thaliana
Source: MapMan bin assignment (Mercator4 X4, Ensembl Plants 39)

Genes assigned to this bin (2):
- GSTZ1 (glutathione S-transferase zeta 1)
- GSTZ2

MapMan bin: Protein modification > S-glutathionylation and deglutathionylation > glutathione S-transferase activities > class zeta
Identifier: 18.12.1.1
Parent bin: Protein modification > S-glutathionylation and deglutathionylation > glutathione S-transferase activities
